Organism: Fusobacterium equinum. Proteins placed by automatic annotation (unreviewed entries).

Sub-pathway: isopentenyl diphosphate from 1-deoxy-D-xylulose 5-phosphate
Step 1 of 6: 1-deoxy-D-xylulose-5-phosphate reductoisomerase (EC 1.1.1.267). Genes: dxr (HMPREF3206_00772, A0A133NFT1)
  2-C-methyl-D-erythritol 4-phosphate + NADP(+) = 1-deoxy-D-xylulose 5-phosphate + NADPH + H(+) [RHEA:13717]
Step 2 of 6: 2-C-methyl-D-erythritol 4-phosphate cytidylyltransferase (EC 2.7.7.60). Genes: ispD (HMPREF3206_01086, A0A133ND70)
  2-C-methyl-D-erythritol 4-phosphate + CTP + H(+) = 4-CDP-2-C-methyl-D-erythritol + diphosphate [RHEA:13429]
Step 3 of 6: 4-(cytidine 5'-diphospho)-2-C-methyl-D-erythritol kinase (EC 2.7.1.148). Genes: ispE (HMPREF3206_00033, A0A133NLM7)
  4-CDP-2-C-methyl-D-erythritol + ATP = 4-CDP-2-C-methyl-D-erythritol 2-phosphate + ADP + H(+) [RHEA:18437]
Step 4 of 6: 2-C-methyl-D-erythritol 2,4-cyclodiphosphate synthase (EC 4.6.1.12). Genes: ispF (HMPREF3206_00553, A0A133NHL7)
  4-CDP-2-C-methyl-D-erythritol 2-phosphate = 2-C-methyl-D-erythritol 2,4-cyclic diphosphate + CMP [RHEA:23864]
Step 5 of 6: (E)-4-hydroxy-3-methylbut-2-enyl-diphosphate synthase (flavodoxin) (EC 1.17.7.3). Genes: ispG (HMPREF3206_00849, A0A133NFE4)
  (2E)-4-hydroxy-3-methylbut-2-enyl diphosphate + oxidized [flavodoxin] + H2O + 2 H(+) = 2-C-methyl-D-erythritol 2,4-cyclic diphosphate + reduced [flavodoxin] [RHEA:43604]
Step 6 of 6: 4-hydroxy-3-methylbut-2-enyl diphosphate reductase (EC 1.17.7.4). Genes: ispH (HMPREF3206_01114, A0A133NCV1)
  isopentenyl diphosphate + 2 oxidized [2Fe-2S]-[ferredoxin] + H2O = (2E)-4-hydroxy-3-methylbut-2-enyl diphosphate + 2 reduced [2Fe-2S]-[ferredoxin] + 2 H(+) [RHEA:24488]
  dimethylallyl diphosphate + 2 oxidized [2Fe-2S]-[ferredoxin] + H2O = (2E)-4-hydroxy-3-methylbut-2-enyl diphosphate + 2 reduced [2Fe-2S]-[ferredoxin] + 2 H(+) [RHEA:24825]

Pathway: isopentenyl diphosphate biosynthesis via DXP pathway (isoprenoid biosynthesis) in Fusobacterium equinum.
